Pathway: Phenazine biosynthesis - Microbacterium foliorum
KEGG pathway mfol00405
Organism: Microbacterium foliorum (Prokaryotes > Bacteria > Actinomycetota > Microbacterium)
The steps and any description are KEGG's general ones. This genome's genes are matched to them by orthology.
Class: Metabolism > Biosynthesis of other secondary metabolites

Reactions:
  Chorismate => 2-Amino-2-deoxyisochorismate. 2-Amino-2-deoxyisochorismate + L-Glutamate <=> Chorismate + L-Glutamine (R08956, EC 2.6.1.86). Catalysed by 2-amino-4-deoxychorismate synthase: DXT68_06730.
  5-Methylphenazine-1-carboxylate => Pyocyanine. 5-Methylphenazine-1-carboxylate + NADH + Oxygen <=> Pyocyanine + NAD+ + CO2 + H2O (R11346, EC 1.14.13.218). Catalysed by 5-methylphenazine-1-carboxylate 1-monooxygenase: DXT68_14210.
  Phenazine-1-carboxylate => 1-Hydroxyphenazine. Phenazine-1-carboxylate + NADH + Oxygen + H+ <=> 1-Hydroxyphenazine + NAD+ + CO2 + H2O (R11578, EC 1.14.13.218). Catalysed by 5-methylphenazine-1-carboxylate 1-monooxygenase: DXT68_14210.
